Pathway: Citrate cycle (TCA cycle) - Trichothermofontia sichuanensis
KEGG pathway tsz00020
Organism: Trichothermofontia sichuanensis (Prokaryotes > Bacteria > Cyanobacteriota > Trichothermofontia)
The steps and any description are KEGG's general ones. This genome's genes are matched to them by orthology.
Class: Metabolism > Carbohydrate metabolism

[Citrate cycle, first carbon oxidation, oxaloacetate => 2-oxoglutarate (module M00010, complete in this genome)]
1. Oxaloacetate + Acetyl-CoA <=> Citrate. Citrate + CoA <=> Acetyl-CoA + H2O + Oxaloacetate (R00351, EC 2.3.3.1). Catalysed by citrate synthase: OOK60_16780.
2. Citrate <=> Isocitrate. Citrate <=> cis-Aconitate + H2O (R01325, EC 4.2.1.3). Catalysed by aconitate hydratase: acnA (OOK60_14740). Then: Isocitrate <=> cis-Aconitate + H2O (R01900, EC 4.2.1.3). Catalysed by aconitate hydratase: acnA. Alternatively: Citrate <=> Isocitrate (R01324, EC 4.2.1.3). Catalysed by aconitate hydratase: acnA.
3. Isocitrate => 2-Oxoglutarate. Isocitrate + NADP+ <=> Oxalosuccinate + NADPH + H+ (R01899, EC 1.1.1.42). Catalysed by isocitrate dehydrogenase: OOK60_01155. Then: Oxalosuccinate <=> 2-Oxoglutarate + CO2 (R00268, EC 1.1.1.42). Catalysed by isocitrate dehydrogenase: OOK60_01155. Alternatively: Isocitrate + NADP+ <=> 2-Oxoglutarate + CO2 + NADPH + H+ (R00267, EC 1.1.1.42). Catalysed by isocitrate dehydrogenase: OOK60_01155.

[Pyruvate oxidation, pyruvate => acetyl-CoA (module M00307, complete in this genome)]
1. Pyruvate + Thiamin diphosphate => 2-(alpha-Hydroxyethyl)thiamine diphosphate. Pyruvate + Thiamin diphosphate <=> 2-(alpha-Hydroxyethyl)thiamine diphosphate + CO2 (R00014, EC 1.2.4.1). Catalysed by pyruvate dehydrogenase E1 component subunit alpha: pdhA (OOK60_11420); pyruvate dehydrogenase E1 component subunit beta: OOK60_16890.
2. 2-(alpha-Hydroxyethyl)thiamine diphosphate + Enzyme N6-(lipoyl)lysine <=> [Dihydrolipoyllysine-residue acetyltransferase] S-acetyldihydrolipoyllysine + Thiamin diphosphate (R03270, EC 1.2.4.1). Catalysed by pyruvate dehydrogenase E1 component subunit alpha: pdhA; pyruvate dehydrogenase E1 component subunit beta: OOK60_16890.
3. [Dihydrolipoyllysine-residue acetyltransferase] S-acetyldihydrolipoyllysine <=> Acetyl-CoA + Enzyme N6-(dihydrolipoyl)lysine. Acetyl-CoA + Enzyme N6-(dihydrolipoyl)lysine <=> CoA + [Dihydrolipoyllysine-residue acetyltransferase] S-acetyldihydrolipoyllysine (R02569, EC 2.3.1.12). Catalysed by pyruvate dehydrogenase E2 component (dihydrolipoyllysine-residue acetyltransferase): OOK60_04135.
  Alternative to steps 1-3: Pyruvate => Acetyl-CoA. Pyruvate + CoA + NAD+ <=> Acetyl-CoA + CO2 + NADH + H+ (R00209, EC 1.2.1.104). Catalysed by pyruvate dehydrogenase E1 component subunit alpha: pdhA; pyruvate dehydrogenase E1 component subunit beta: OOK60_16890; dihydrolipoyl dehydrogenase: lpdA (OOK60_18630); pyruvate dehydrogenase E2 component (dihydrolipoyllysine-residue acetyltransferase): OOK60_04135. Alternatively: 2 Reduced ferredoxin + Acetyl-CoA + CO2 + 2 H+ <=> 2 Oxidized ferredoxin + Pyruvate + CoA (R01196, EC 1.2.7.1). Catalysed by pyruvate-ferredoxin/flavodoxin oxidoreductase: nifJ (OOK60_00110). Alternatively: Pyruvate + CoA + Oxidized flavodoxin <=> Acetyl-CoA + CO2 + Reduced flavodoxin (R10866, EC 1.2.8.1). Catalysed by pyruvate-ferredoxin/flavodoxin oxidoreductase: nifJ.
4. Enzyme N6-(dihydrolipoyl)lysine <=> Enzyme N6-(lipoyl)lysine. Enzyme N6-(dihydrolipoyl)lysine + NAD+ <=> Enzyme N6-(lipoyl)lysine + NADH + H+ (R07618, EC 1.8.1.4). Catalysed by dihydrolipoyl dehydrogenase: lpdA.

[Citrate cycle (TCA cycle, Krebs cycle) (module M00009, partly present)]
1. Acetyl-CoA + Oxaloacetate <=> Citrate. Reaction R00351 (OOK60_16780), as in step 1 of module M00010.
2. Citrate <=> Isocitrate. Reaction R01325 (acnA), as in step 2 of module M00010. Then: Reaction R01900 (acnA), as in step 2 of module M00010. Alternatively: Reaction R01324 (acnA), as in step 2 of module M00010.
3. Isocitrate => 2-Oxoglutarate. Reaction R01899 (OOK60_01155), as in step 3 of module M00010. Then: Reaction R00268 (OOK60_01155), as in step 3 of module M00010. Alternatively: Reaction R00267 (OOK60_01155), as in step 3 of module M00010.
4. 2-Oxoglutarate + Enzyme N6-(lipoyl)lysine => [Dihydrolipoyllysine-residue succinyltransferase] S-succinyldihydrolipoyllysine. Reaction R00621 then R03316 or R01700. No gene is listed for this step.
5. [Dihydrolipoyllysine-residue succinyltransferase] S-succinyldihydrolipoyllysine <=> Succinyl-CoA + Enzyme N6-(dihydrolipoyl)lysine. Reaction R02570. No gene is listed for this step.
6. Enzyme N6-(dihydrolipoyl)lysine <=> Enzyme N6-(lipoyl)lysine. Reaction R07618 (lpdA), as in step 4 of module M00307.
7. Succinyl-CoA <=> Succinate. ATP + Succinate + CoA <=> ADP + Orthophosphate + Succinyl-CoA (R00405, EC 6.2.1.5). Catalysed by succinyl-CoA synthetase alpha subunit: OOK60_05120; succinyl-CoA synthetase beta subunit: OOK60_05115.
8. Succinate <=> Fumarate. Quinone + Succinate <=> Hydroquinone + Fumarate (R02164, EC 1.3.5.1). Catalysed by succinate dehydrogenase flavoprotein subunit: OOK60_00430; succinate dehydrogenase iron-sulfur subunit: OOK60_06305; succinate dehydrogenase cytochrome b subunit: OOK60_00855.
9. Fumarate <=> (S)-Malate. (S)-Malate <=> Fumarate + H2O (R01082, EC 4.2.1.2). Catalysed by fumarate hydratase, class II: fumC (OOK60_16485).
10. (S)-Malate <=> Oxaloacetate. (S)-Malate + NAD+ <=> Oxaloacetate + NADH + H+ (R00342, EC 1.1.1.37). Catalysed by malate dehydrogenase: mdh (OOK60_03450).

[Further reactions]
  Oxaloacetate => Phosphoenolpyruvate. ATP + Oxaloacetate <=> ADP + Phosphoenolpyruvate + CO2 (R00341, EC 4.1.1.49). Catalysed by phosphoenolpyruvate carboxykinase (ATP): pckA (OOK60_13845).

[Modules complete in this genome]
  Citrate cycle, first carbon oxidation, oxaloacetate => 2-oxoglutarate (M00010)
  Gluconeogenesis, oxaloacetate => fructose-6P (M00003)
  Pyruvate oxidation, pyruvate => acetyl-CoA (M00307)
